TRBV7-6: predicted functional interactions
Reactome functional interaction network. Organism: Homo sapiens.

TRBV7-6 has a predicted functional interaction (classifier score) with CD2 (0.89), CRTAM (0.88), FCRL6 (0.88), SIT1 (0.88), TRAC (0.92), TRAV12-2 (0.91), TRAV13-1 (0.91), TRAV13-2 (0.90), TRAV3 (0.89), TRAV5 (0.90), TRAV8-2 (0.91), TRAV8-3 (0.92), TRAV8-4 (0.91), TRBC2 (0.88), TRBV11-2 (0.92), TRBV19 (0.91), TRBV2 (0.92), TRBV20-1 (0.91), TRBV28 (0.92), TRBV29-1 (0.89), TRBV3-1 (0.90), TRBV5-1 (0.91), TRBV5-4 (0.88), TRBV6-1 (0.90), TRBV6-5 (0.92), TRBV7-9 (0.90), TRBV9 (0.92).